Methionine biosynthesis in Candidatus Competibacteraceae bacterium

Genome GCA_016699715.1 (Gammaproteobacteria); 7 of 10 orthologous groups present.

- ThrA, Homoserine dehydrogenase (COG0460; EC 1.1.1.3): IPM89_00280 (QQS54355.1, 440 aa)
- MetC, Cystathionine gamma-synthase (COG0626; EC 2.5.1.48): IPM89_00645 (QQS54416.1, 386 aa), IPM89_11730 (QQS53540.1, 412 aa)
- MET2, Homoserine O-acetyltransferase (COG2021; EC 2.3.1.31): IPM89_13445 (QQS53834.1, 406 aa)
- MET17, O-acetylhomoserine sulfhydrylase (COG2873; EC 2.5.1.49): IPM89_11300 (QQS53461.1, 424 aa)
- MetH1, Methionine synthase I (cobalamin-dependent), methyltransferase domain (COG0646; EC 2.1.1.13): IPM89_04760 (QQS55134.1, 1231 aa)
- MetH2, Methionine synthase I, cobalamin-binding domain (COG1410; EC 2.1.1.13): IPM89_04760 (QQS55134.1, 1231 aa), IPM89_11375 (QQS53475.1, 310 aa)
- MetK, S-adenosylmethionine synthetase (COG0192; EC 2.5.1.6): IPM89_08670 (QQS53007.1, 386 aa)
Not found in this genome: MetA (COG1897), MetE (COG0620), MetK2 (COG1812)
